Pathway: Peptidoglycan biosynthesis - Phytobacter diazotrophicus
KEGG pathway pdz00550
Organism: Phytobacter diazotrophicus (Prokaryotes > Bacteria > Enterobacteria > Phytobacter)
Genes are placed on KEGG's reference pathway by orthology. The organism may not use every step.
Class: Metabolism > Glycan biosynthesis and metabolism

Peptidoglycan is a macromolecule made of long aminosugar strands cross-linked by short peptides. It forms the cell wall in bacteria surrounding the cytoplasmic membrane. The glycan strands are typically comprised of repeating N-acetylglucosamine (GlcNAc) and N-acetylmuramic acid (MurNAc) disaccharides. Each MurNAc is linked to a peptide of three to five amino acid residues. Disaccharide subunits are first assembled on the cytoplasmic side of the bacterial membrane on a polyisoprenoid anchor (lipid I and II). Polymerization of disaccharide subunits by transglycosylases and cross-linking of glycan strands by transpeptidases occur on the other side of the membrane. Bacterial cell wall biosynthesis inhibitors form a major class of antibiotics.

## Reactions
- UDP-N-acetyl-alpha-D-glucosamine => UDP-N-acetyl-3-(1-carboxyvinyl)-D-glucosamine. Phosphoenolpyruvate + UDP-N-acetyl-alpha-D-glucosamine <=> UDP-N-acetyl-3-(1-carboxyvinyl)-D-glucosamine + Orthophosphate (R00660, EC 2.5.1.7). Catalysed by UDP-N-acetylglucosamine 1-carboxyvinyltransferase: murA (HHA33_05160).
- UDP-N-acetyl-3-(1-carboxyvinyl)-D-glucosamine => UDP-N-acetylmuramate. UDP-N-acetylmuramate + NAD+ <=> UDP-N-acetyl-3-(1-carboxyvinyl)-D-glucosamine + NADH + H+ (R03191, EC 1.3.1.98). Catalysed by UDP-N-acetylmuramate dehydrogenase: murB (HHA33_00910).
- UDP-N-acetylmuramate => UDP-N-acetylmuramoyl-L-alanine. ATP + UDP-N-acetylmuramate + L-Alanine <=> ADP + Orthophosphate + UDP-N-acetylmuramoyl-L-alanine (R03193, EC 6.3.2.8). Catalysed by UDP-N-acetylmuramate--alanine ligase: murC (HHA33_23810).
- UDP-N-acetylmuramoyl-L-alanine => UDP-N-acetylmuramoyl-L-alanyl-D-glutamate. ATP + UDP-N-acetylmuramoyl-L-alanine + D-Glutamate <=> ADP + Orthophosphate + UDP-N-acetylmuramoyl-L-alanyl-D-glutamate (R02783, EC 6.3.2.9). Catalysed by UDP-N-acetylmuramoylalanine--D-glutamate ligase: murD (HHA33_23825).
- UDP-N-acetylmuramoyl-L-alanyl-gamma-D-glutamyl-L-lysine + D-Alanyl-D-alanine => UDPMurNAc(oyl-L-Ala-D-gamma-Glu-L-Lys-D-Ala-D-Ala). ATP + UDP-N-acetylmuramoyl-L-alanyl-gamma-D-glutamyl-L-lysine + D-Alanyl-D-alanine <=> ADP + Orthophosphate + UDPMurNAc(oyl-L-Ala-D-gamma-Glu-L-Lys-D-Ala-D-Ala) (R04573, EC 6.3.2.10). Catalysed by UDP-N-acetylmuramoyl-tripeptide--D-alanyl-D-alanine ligase: murF (HHA33_23835).
- UDPMurNAc(oyl-L-Ala-D-gamma-Glu-L-Lys-D-Ala-D-Ala) + di-trans,poly-cis-Undecaprenyl phosphate => MurAc(oyl-L-Ala-D-gamma-Glu-L-Lys-D-Ala-D-Ala)-diphospho-undecaprenol. UDPMurNAc(oyl-L-Ala-D-gamma-Glu-L-Lys-D-Ala-D-Ala) + di-trans,poly-cis-Undecaprenyl phosphate <=> UMP + MurAc(oyl-L-Ala-D-gamma-Glu-L-Lys-D-Ala-D-Ala)-diphospho-undecaprenol (R05629, EC 2.7.8.13). Catalysed by phospho-N-acetylmuramoyl-pentapeptide-transferase: mraY (HHA33_23830).
- MurAc(oyl-L-Ala-D-gamma-Glu-L-Lys-D-Ala-D-Ala)-diphospho-undecaprenol => Undecaprenyl-diphospho-N-acetylmuramoyl-(N-acetylglucosamine)-L-alanyl-gamma-D-glutamyl-L-lysyl-D-alanyl-D-alanine. MurAc(oyl-L-Ala-D-gamma-Glu-L-Lys-D-Ala-D-Ala)-diphospho-undecaprenol + UDP-N-acetyl-alpha-D-glucosamine <=> Undecaprenyl-diphospho-N-acetylmuramoyl-(N-acetylglucosamine)-L-alanyl-gamma-D-glutamyl-L-lysyl-D-alanyl-D-alanine + UDP (R05662, EC 2.4.1.227). Catalysed by UDP-N-acetylglucosamine--N-acetylmuramyl-(pentapeptide) pyrophosphoryl-undecaprenol N-acetylglucosamine transferase: murG (HHA33_23815).
- UDP-N-acetylmuramoyl-L-alanyl-D-glutamate => UDP-N-acetylmuramoyl-L-alanyl-gamma-D-glutamyl-meso-2,6-diaminopimelate. ATP + UDP-N-acetylmuramoyl-L-alanyl-D-glutamate + meso-2,6-Diaminoheptanedioate <=> ADP + Orthophosphate + UDP-N-acetylmuramoyl-L-alanyl-gamma-D-glutamyl-meso-2,6-diaminopimelate (R02788, EC 6.3.2.13). Catalysed by UDP-N-acetylmuramoyl-L-alanyl-D-glutamate--2,6-diaminopimelate ligase: murE (HHA33_23840).
- UDP-N-acetylmuramoyl-L-alanyl-gamma-D-glutamyl-meso-2,6-diaminopimelate + D-Alanyl-D-alanine => UDP-N-acetylmuramoyl-L-alanyl-D-glutamyl-6-carboxy-L-lysyl-D-alanyl-D-alanine. ATP + UDP-N-acetylmuramoyl-L-alanyl-gamma-D-glutamyl-meso-2,6-diaminopimelate + D-Alanyl-D-alanine <=> ADP + Orthophosphate + UDP-N-acetylmuramoyl-L-alanyl-D-glutamyl-6-carboxy-L-lysyl-D-alanyl-D-alanine (R04617, EC 6.3.2.10). Catalysed by UDP-N-acetylmuramoyl-tripeptide--D-alanyl-D-alanine ligase: murF.
- UDP-N-acetylmuramoyl-L-alanyl-D-glutamyl-6-carboxy-L-lysyl-D-alanyl-D-alanine + di-trans,poly-cis-Undecaprenyl phosphate => Undecaprenyl-diphospho-N-acetylmuramoyl-L-alanyl-D-glutamyl-meso-2,6-diaminopimeloyl-D-alanyl-D-alanine. UDP-N-acetylmuramoyl-L-alanyl-D-glutamyl-6-carboxy-L-lysyl-D-alanyl-D-alanine + di-trans,poly-cis-Undecaprenyl phosphate <=> UMP + Undecaprenyl-diphospho-N-acetylmuramoyl-L-alanyl-D-glutamyl-meso-2,6-diaminopimeloyl-D-alanyl-D-alanine (R05630, EC 2.7.8.13). Catalysed by phospho-N-acetylmuramoyl-pentapeptide-transferase: mraY.
- Undecaprenyl-diphospho-N-acetylmuramoyl-L-alanyl-D-glutamyl-meso-2,6-diaminopimeloyl-D-alanyl-D-alanine => Undecaprenyl-diphospho-N-acetylmuramoyl-(N-acetylglucosamine)-L-alanyl-D-glutamyl-meso-2,6-diaminopimeloyl-D-alanyl-D-alanine. Undecaprenyl-diphospho-N-acetylmuramoyl-L-alanyl-D-glutamyl-meso-2,6-diaminopimeloyl-D-alanyl-D-alanine + UDP-N-acetyl-alpha-D-glucosamine <=> Undecaprenyl-diphospho-N-acetylmuramoyl-(N-acetylglucosamine)-L-alanyl-D-glutamyl-meso-2,6-diaminopimeloyl-D-alanyl-D-alanine + UDP (R05032, EC 2.4.1.227). Catalysed by UDP-N-acetylglucosamine--N-acetylmuramyl-(pentapeptide) pyrophosphoryl-undecaprenol N-acetylglucosamine transferase: murG.
- UDP-N-acetyl-3-(1-carboxyvinyl)-D-glucosamine => UDP-N-acetylmuramate. UDP-N-acetylmuramate + NADP+ <=> UDP-N-acetyl-3-(1-carboxyvinyl)-D-glucosamine + NADPH + H+ (R03192, EC 1.3.1.98). Catalysed by UDP-N-acetylmuramate dehydrogenase: murB.
- D-Alanine <=> D-Alanyl-D-alanine. ATP + 2 D-Alanine <=> ADP + Orthophosphate + D-Alanyl-D-alanine (R01150, EC 6.3.2.4). Catalysed by D-alanine-D-alanine ligase: ddlA (HHA33_22480), HHA33_23805.
- trans,trans-Farnesyl diphosphate => di-trans,poly-cis-Undecaprenyl diphosphate. trans,trans-Farnesyl diphosphate + 8 Isopentenyl diphosphate <=> di-trans,poly-cis-Undecaprenyl diphosphate + 8 Diphosphate (R06447, EC 2.5.1.31). Catalysed by undecaprenyl diphosphate synthase: ispU (HHA33_23445).
- di-trans,poly-cis-Undecaprenyl diphosphate => di-trans,poly-cis-Undecaprenyl phosphate. di-trans,poly-cis-Undecaprenyl diphosphate + H2O <=> di-trans,poly-cis-Undecaprenyl phosphate + Orthophosphate (R05627, EC 3.6.1.27). Catalysed by undecaprenyl-diphosphatase: bacA (HHA33_05930); undecaprenyl-diphosphatase: ybjG (HHA33_19455).

## Other genes on the map
- mtgA (HHA33_05070): monofunctional biosynthetic peptidoglycan transglycosylase [K03814; EC 2.4.99.28]
- mrcA (HHA33_04200): peptidoglycan glycosyltransferase/peptidoglycan DD-transpeptidase MrcA [K05366; EC 2.4.99.28, 3.4.16.4]
- mrcB (HHA33_23555): bifunctional glycosyl transferase/transpeptidase [K05365; EC 2.4.99.28, 3.4.16.4]
- pbpC (HHA33_08625): peptidoglycan glycosyltransferase PbpC [K05367; EC 2.4.99.28]
- ftsW (HHA33_23820): cell division protein FtsW [K03588; EC 2.4.99.28]
- mrdB (HHA33_20465): peptidoglycan glycosyltransferase MrdB [K05837; EC 2.4.99.28]
- mrdA (HHA33_20460): peptidoglycan DD-transpeptidase MrdA [K05515; EC 3.4.16.4]
- HHA33_23845: peptidoglycan glycosyltransferase FtsI [K03587; EC 3.4.16.4]
- dacD (HHA33_11150): serine-type D-Ala-D-Ala carboxypeptidase DacD [K07258; EC 3.4.16.4]
- dacC (HHA33_19465): serine-type D-Ala-D-Ala carboxypeptidase [K07258; EC 3.4.16.4]
- dacA (HHA33_20475): D-alanyl-D-alanine carboxypeptidase DacA [K07258; EC 3.4.16.4]
- dacB (HHA33_05195): serine-type D-Ala-D-Ala carboxypeptidase [K07259; EC 3.4.16.4, 3.4.21.-]
